Organism: Avicennia marina
Source: MapMan bin assignment (PLAZA 5.0)

Genes assigned to this bin (1):
- MSTRG.27303

MapMan bin: Protein homeostasis > autophagy > phagophore expansion > membrane shuttling > ATG9-transport factor (ATG27)
Identifier: 19.3.3.5.2
Parent bin: Protein homeostasis > autophagy > phagophore expansion > membrane shuttling
